Organism: Oryza rufipogon

Inferred computationally, by protein orthology, from the curated rice pathway; names of forms and residue numbers follow that pathway's proteins.

Steps (the source gives no order; links and order are inferred where one step's product is used by another):

Step 1: conversion of active PHYA into inactive PHYA
Equation: ORUFI03G33560 (active) → ORUFI03G33560 (inactive)
Compartment: cytosol
Next: step 3, step 2

Step 2: conversion of inactive PHYA into active PHYA
Equation: ORUFI03G33560 (inactive) → ORUFI03G33560 (active)
Compartment: cytosol
Next: step 3, step 1

Step 3: translocation of PHYA from cytosol to nucleoplasm
Equation: ORUFI03G33560 [cytosol] → ORUFI03G33560 [nucleoplasm]
Next: step 4

Step 4: Formation of PIF3:PhyA complex unde red light
Equation: ORUFI01G12840 + ORUFI03G33560 → PIF3:PHYA
Compartment: nucleoplasm
Where:
  PIF3:PHYA = complex of ORUFI01G12840, ORUFI03G33560
Next: step 10

Step 5: Expression of ELF3
Outputs: ORUFI06G02740
Compartment: nucleoplasm
Next: step 7, step 6

Step 6: Expression of PRR95
Outputs: ORUFI09G18830
Compartment: nucleoplasm
Inhibited by: ORUFI06G02740
Next: step 10

Step 7: Binding of COP1 to ELF3
Equation: ORUFI02G35620 + ORUFI06G02740 → COP1:ELF3
Compartment: nucleoplasm
Where:
  COP1:ELF3 = complex of ORUFI02G35620, ORUFI06G02740
Next: step 8

Step 8: ubiquitin mediated degradation of GI protein
Inputs: ORUFI01G05750
Compartment: nucleoplasm
Inhibited by: COP1:ELF3

Step 9: Expression of PRR37/73
Outputs: ORUFI03G13660 + ORUFI07G28400
Compartment: nucleoplasm
Next: step 10

Step 10: Expression of CCA1
Outputs: ORUFI08G03840
Compartment: nucleoplasm
Positive regulators: CK2 alpha:CK2 beta | PIF3:PHYA
Inhibited by: ORUFI03G13660 | ORUFI11G03640 | ORUFI09G18830 | ORUFI07G28400 | ORUFI02G39810
Where:
  CK2 alpha:CK2 beta = complex of CK2 beta, ORUFI03G36600
  CK2 beta = any of ORUFI10G20020, ORUFI07G15460
Next: step 12, step 11

Step 11: Phosphorylation of CCA1
Equation: ORUFI08G03840 + ATP → ADP + phosphorylated ORUFI08G03840
Compartment: nucleoplasm
Catalysed by: CK2 alpha:CK2 beta, protein serine/threonine kinase activity (EC 2.7.11.-)
Next: step 12

Step 12: Expression of PRR1/TOC1
Outputs: ORUFI02G25620
Compartment: nucleoplasm
Positive regulators: ORUFI01G05750
Inhibited by: ORUFI08G03840
Next: step 13, step 22

Step 13: Expression of CHE
Outputs: ORUFI02G39810
Compartment: nucleoplasm
Inhibited by: ORUFI02G25620
Next: step 10

Step 14: conversion of active PHYB into inactive PHYB
Equation: ORUFI03G15400 (active) → ORUFI03G15400 (inactive)
Compartment: cytosol
Positive regulators: Far-red light
Where:
  Far-red light = photon
Next: step 16, step 15

Step 15: conversion of inactive PHYB into active PHYB
Equation: ORUFI03G15400 (inactive) → ORUFI03G15400 (active)
Compartment: cytosol
Positive regulators: Red light
Inhibited by: ORUFI06G02740
Where:
  Red light = photon
Next: step 16, step 14

Step 16: translocation of PHYB from cytosol to nucleoplasm
Equation: ORUFI03G15400 [cytosol] → ORUFI03G15400 [nucleoplasm]
Next: step 17

Step 17: Formation of PIF3:PhyB complex under red light
Equation: ORUFI01G12840 + ORUFI03G15400 → PIF3:PHYB
Compartment: nucleoplasm
Where:
  PIF3:PHYB = complex of ORUFI01G12840, ORUFI03G15400

Step 18: Activation of CRY
Outputs: CRY
Compartment: nucleoplasm
Positive regulators: Blue light
Where:
  CRY = any of ORUFI02G22540, ORUFI02G26000
  Blue light = photon
Next: step 19

Step 19: Formation of COP1:SPA1 complex
Equation: ORUFI02G35620 + ORUFI05G28320 → COP1:SPA1
Compartment: nucleoplasm
Inhibited by: CRY
Where:
  COP1:SPA1 = complex of ORUFI02G35620, ORUFI05G28320
Next: step 20

Step 20: ubiquitin mediated degradation of HY5
Inputs: ORUFI03G26360
Compartment: nucleoplasm
Inhibited by: COP1:SPA1

Step 21: Stabilization of ZTL
Equation: ZTL + ORUFI01G05750 → ZTL:GI
Compartment: nucleoplasm
Catalysed by: ZTL, blue light photoreceptor activity
Where:
  ZTL = any of ORUFI06G27730, ORUFI02G04030
  ZTL:GI = complex of ZTL, ORUFI01G05750
Next: step 22

Step 22: ubiquitin mediated degradation of TOC1
Inputs: ORUFI02G25620
Compartment: nucleoplasm
Inhibited by: ZTL:GI

Step 23: Formation of FKF1:GI complex under blue light
Equation: ORUFI11G17630 + ORUFI01G05750 → FKF1:GI
Compartment: nucleoplasm
Catalysed by: ORUFI11G17630, blue light photoreceptor activity
Where:
  FKF1:GI = complex of ORUFI11G17630, ORUFI01G05750

Members (23): ORUFI01G05750, ORUFI01G12840, ORUFI02G04030, ORUFI02G22540, ORUFI02G25620, ORUFI02G26000, ORUFI02G35620, ORUFI02G39810, ORUFI03G13660, ORUFI03G15400, ORUFI03G26360, ORUFI03G33560, ORUFI03G36600, ORUFI05G28320, ORUFI06G02740, ORUFI06G27730, ORUFI07G15460, ORUFI07G28400, ORUFI08G03840, ORUFI09G18830, ORUFI10G20020, ORUFI11G03640, ORUFI11G17630

These steps make up the pathway: Circadian rhythm
Plant Reactome R-ORU-8933811; GO: circadian rhythm (GO:0007623)